16S rRNA modification in Blastococcus saxobsidens DD2

Genome GCF_000284015.1 (Actinomycetota); 11 of 16 orthologous groups present.

- RsmA, 16S rRNA A1518 and A1519 N6-dimethyltransferase RsmA/KsgA/DIM1 (COG0030; EC 2.1.1.182): BLASA_RS03435 (WP_014374619.1, 303 aa)
- RsmB, 16S rRNA C967 or C1407 C5-methylase, RsmB/RsmF family (COG0144; EC 2.1.1.176): BLASA_RS10780 (WP_014376163.1, 461 aa)
- RsmC, 16S rRNA G1207 or 23S rRNA G1835 methylase RsmC/RlmG (COG2813; EC 2.1.1.172;EC 2.1.1.174): BLASA_RS00510 (WP_014374030.1, 375 aa)
- RsmD, 16S rRNA G966 N2-methylase RsmD (COG0742; EC 2.1.1.171): BLASA_RS17370 (WP_014377523.1, 184 aa)
- RsmE, 16S rRNA U1498 N3-methylase RsmE (COG1385; EC 2.1.1.193): BLASA_RS07225 (WP_014375417.1, 249 aa)
- RsmG, 16S rRNA G527 N7-methylase RsmG (COG0357; EC 2.1.1.170): BLASA_RS23070 (WP_231839516.1, 204 aa)
- RmsH, 16S rRNA C1402 N4-methylase RsmH (COG0275; EC 2.1.1.199): BLASA_RS09960 (WP_014376001.1, 325 aa)
- RsmI, 16S rRNA C1402 (ribose-2'-O) methylase RsmI (COG0313; EC 2.1.1.198): BLASA_RS03395 (WP_014374610.1, 287 aa)
- RimM, 16S rRNA maturation factor RimM (COG0806): BLASA_RS17235 (WP_014377495.1, 181 aa)
- RsuA, 16S rRNA U516 or 23S rRNA U2605 pseudouridylate synthase RsuA (COG1187; EC 5.4.99.19): BLASA_RS11270 (WP_014376263.1, 281 aa)
- YbeY, 16S rRNA maturation RNase YbeY (COG0319): BLASA_RS07280 (WP_014375428.1, 178 aa)
Not found in this genome: IMP4 (COG2136), Nop10 (COG2260), Tsr3 (COG2042), GAR1 (COG3277), RlmE (COG0293)
